Heme O biosynthesis in Natrarchaeobaculum sulfurireducens

Class: Porphyrin-containing compound metabolism. Proteins placed by automatic annotation (unreviewed entries).

Sub-pathway: heme O from protoheme
Step 1 of 1: heme o synthase (EC 2.5.1.141). Genes: ctaB (AArcMg_1059, A0A346PNI0)
  heme b + (2E,6E)-farnesyl diphosphate + H2O = Fe(II)-heme o + diphosphate [RHEA:28070]
